Organism: Streptomyces alboniger. Proteins placed by automatic annotation (unreviewed entries).

Sub-pathway: UMP from uracil
Step 1 of 1: uracil phosphoribosyltransferase (EC 2.4.2.9). Genes: upp (CP975_17005, A0A5J6HP82)
  UMP + diphosphate = 5-phospho-alpha-D-ribose 1-diphosphate + uracil [RHEA:13017]

Pathway: UMP biosynthesis via salvage pathway (pyrimidine metabolism) in Streptomyces alboniger.
